# Protein modification > phosphorylation > CAMK protein kinase superfamily > PEP carboxylase kinase (PPCK)

Organism: Zoysia japonica ssp. nagirizaki
Source: MapMan bin assignment (PLAZA 5.0)

Genes assigned to this bin (3):
- Zjn_sc00007.1.g01470.1.am.mk
- Zjn_sc00017.1.g00100.1.sm.mkhc
- Zjn_sc00007.1.g11950.1.sm.mkhc

Identifier: 18.4.5.7
Parent bin: Protein modification > phosphorylation > CAMK protein kinase superfamily
